One subsystem of 10181 (GEMsforTrophicLevels), a genome-scale metabolic model of Heterocephalus glaber: 100 reactions and 74 genes.

reaction | equation | compartment | EC | gene rule | PMID
HMR_3809 | citrulline + H+ + Pi <=> carbamoyl-phosphate + ornithine | mitochondria | 2.1.3.3 | Otc | 12788037, 893420
HMR_3807 | AKG + ornithine <=> glutamate + L-glutamate 5-semialdehyde | mitochondria | 2.6.1.13 | Oat | 11465067, 3816496, 6819292
HMR_3806 | glutamate + 2 H+ + NADH <=> H2O + L-glutamate 5-semialdehyde + NAD+ | mitochondria | 1.5.1.12 | Aldh4a1 | 1286669, 2211729
HMR_3820 | 1-pyrroline-5-carboxylate + H+ + H2O <=> L-glutamate 5-semialdehyde | mitochondria | 1.5.1.12 | Aldh4a1 | 1286669, 2211729, 8621661
HMR_3895 | ATP + glutamate => ADP + glutamyl-5-phosphate | mitochondria | 2.7.2.11 | Aldh18a1 | 10736367, 8761662
HMR_3897 | glutamyl-5-phosphate + H+ + NADPH => L-glutamate 5-semialdehyde + NADP+ + Pi | mitochondria | 1.2.1.41 | Aldh18a1 | 10736367, 8761662
HMR_8416 | acetyl-CoA + glutamate => CoA + H+ + N-acetyl-L-glutamate | mitochondria | - | Nags | -
HMR_3816 | arginine + H2O => ornithine + urea | cytosol | 3.5.3.1 | Arg2 or Arg1 | 12055339, 3583682, 743206, 9144563
HMR_4212 | H+ + ornithine => CO2 + putrescine | cytosol | 4.1.1.17 | Odc1 or ENSHGLG00000005071 or ENSHGLG00000013385 or ENSHGLG00000017413 | 10623504, 15670771, 6853503, 8608396
HMR_4075 | putrescine + S-adenosylmethioninamine => 5-methylthioadenosine + H+ + spermidine | cytosol | 2.5.1.16 | Srm | 2730590, 3109311
HMR_5384 | 5-methylthioadenosine + Pi => adenine + methylthioribose-1p | cytosol | 2.4.2.28 | ENSHGLG00000005654 or Mtap | 1903946, 415762, 5378381, 7732755
HMR_4077 | S-adenosylmethioninamine + spermidine => 5-methylthioadenosine + H+ + spermine | cytosol | 2.5.1.16, 2.5.1.22 | Srm | 2730590, 3109311
HMR_6929 | CoA + H+ + N1-acetylspermine <=> acetyl-CoA + spermine | cytosol | 2.3.1.57 | Sat1 or Sat2 | 10978316
HMR_6938 | CoA + H+ + N1-acetylspermidine <=> acetyl-CoA + spermidine | cytosol | 2.3.1.57 | Sat1 or Sat2 | 10978316
HMR_6940 | CoA + H+ + N8-acetylspermidine <=> acetyl-CoA + spermidine | cytosol | - | - | -
HMR_6956 | CoA + H+ + N1,N12-diacetylspermine <=> acetyl-CoA + N1-acetylspermine | cytosol | - | - | -
HMR_6960 | CoA + H+ + N1,N8-diacetylspermidine <=> acetyl-CoA + N1-acetylspermidine | cytosol | - | - | -
HMR_8603 | acetyl-CoA + putrescine => CoA + H+ + N-acetylputrescine | cytosol | 2.3.1.57 | Sat1 or Sat2 | -
HMR_8604 | H2O + N-acetylputrescine + O2 => H+ + H2O2 + N4-acetylaminobutanal + NH3 | cytosol | 1.4.3.4 | Maoa or Aoc1 or LOC101709673 or Maob | -
HMR_8605 | H2O + N4-acetylaminobutanal + NAD+ => 4-acetamidobutanoate + 2 H+ + NADH | cytosol | 1.2.1.3 | ENSHGLG00000003415 or Aldh9a1 or Aldh3a2 or Aldh7a1 or Aldh2 | -
HMR_6961 | H2O + N1-acetylspermidine + O2 => acetamidopropanal + H2O2 + putrescine | cytosol | 1.5.3.13, 1.5.3.16 | Paox or Smox | 11454677, 9359869
HMR_8606 | H2O + O2 + putrescine => 4-aminobutanal + H+ + H2O2 + NH3 | cytosol | 1.4.3.22 | Aoc1 | -
HMR_6958 | H2O + N1-acetylspermine + O2 => acetamidopropanal + H2O2 + spermidine | cytosol | 1.5.3.13, 1.5.3.16 | Paox or Smox | 11454677, 9359869
HMR_6941 | H2O + O2 + spermidine => H+ + H2O2 + NH3 + spermidine monoaldehyde 1 | cytosol | 1.4.3.6, 1.4.3.21, 1.4.3.22 | Aoc1 or LOC101709673 | 10047787, 7040832
HMR_6947 | H2O + O2 + spermidine monoaldehyde 1 => H+ + H2O2 + NH3 + spermidine dialdehyde | cytosol | 1.4.3.6, 1.4.3.21, 1.4.3.22 | Aoc1 or LOC101709673 | 7040832, 10047787
HMR_6953 | H2O + NAD+ + spermidine monoaldehyde 1 => 2 H+ + NADH + putreanine | cytosol | 1.2.1.- | Aldh8a1 or ENSHGLG00000001194 or ENSHGLG00000002591 or Far1 or ENSHGLG00000013146 or ENSHGLG00000016282 or ENSHGLG00000017822 | 7040832, 10047787
HMR_6944 | H2O + O2 + spermidine => H+ + H2O2 + NH3 + spermidine monoaldehyde 2 | cytosol | 1.4.3.6, 1.4.3.21, 1.4.3.22 | Aoc1 or LOC101709673 | 7040832, 10047787
HMR_6950 | H2O + O2 + spermidine monoaldehyde 2 => H+ + H2O2 + NH3 + spermidine dialdehyde | cytosol | 1.4.3.6, 1.4.3.21, 1.4.3.22 | Aoc1 or LOC101709673 | 10047787, 7040832
HMR_6954 | H2O + NAD+ + spermidine monoaldehyde 2 => 2 H+ + isoputreanine + NADH | cytosol | 1.2.1.- | Aldh8a1 or ENSHGLG00000001194 or ENSHGLG00000002591 or Far1 or ENSHGLG00000013146 or ENSHGLG00000016282 or ENSHGLG00000017822 | 7040832, 10047787
HMR_6965 | dehydrospermidine + H+ + NADH <=> NAD+ + spermidine | cytosol | 2.5.1.46 | Dhps | 9188485
HMR_6967 | 1,3-diaminopropane + deoxyhypusine <=> lysine + spermidine | cytosol | 2.5.1.46 | Dhps | 9188485
HMR_6931 | H2O + O2 + spermine => H+ + H2O2 + NH3 + spermine monoaldehyde | cytosol | 1.4.3.6, 1.4.3.21, 1.4.3.22 | Aoc1 or LOC101709673 | 7040832, 10047787
HMR_6934 | H2O + O2 + spermine monoaldehyde => H+ + H2O2 + NH3 + spermine dialdehyde | cytosol | 1.4.3.6, 1.4.3.21, 1.4.3.22 | Aoc1 or LOC101709673 | 10047787, 7040832
HMR_6973 | 2 H+ + NADH + spermic acid 1 <=> H2O + NAD+ + spermine monoaldehyde | cytosol | 1.2.1.- | Aldh8a1 or ENSHGLG00000001194 or ENSHGLG00000002591 or Far1 or ENSHGLG00000013146 or ENSHGLG00000016282 or ENSHGLG00000017822 | 10047787, 7040832
HMR_8425 | H2O + N-acetylornithine <=> acetate + ornithine | cytosol | 3.5.1.14 | Acy1 | -
HMR_3832 | arginine + H2O => citrulline + H+ + NH3 | cytosol | 3.5.3.6 | - | -
HMR_3956 | CO2 + H2O => H+ + HCO3- | mitochondria | 4.2.1.1 | Ca5b or ENSHGLG00000011507 | -
HMR_4073 | H+ + SAM => CO2 + S-adenosylmethioninamine | cytosol | 4.1.1.50 | ENSHGLG00000000737 or Amd1 or ENSHGLG00000004328 or ENSHGLG00000005612 or ENSHGLG00000012747 or LOC101711473 or LOC101707712 | 1764068
HMR_4190 | arginine + H+ + NADPH + O2 <=> H2O + N-(omega)-hydroxyarginine + NADP+ | cytosol | 1.14.13.39 | Nos3 or Nos1 or Nos2 | 11125020, 7515853
HMR_3993 | 2 N-(omega)-hydroxyarginine + NADPH + 2 O2 => 2 citrulline + H+ + 2 H2O + NADP+ + 2 NO | cytosol | 1.14.13.39 | Nos3 or Nos1 or Nos2 | -
HMR_4191 | arginine + H+ => agmatine + CO2 | mitochondria | 4.1.1.19 | Azin2 | 10800966, 14738999
HMR_4424 | agmatine + H2O => putrescine + urea | mitochondria | 3.5.3.11 | Agmat | 11804860, 14648699
L-Ornithine Carboxy-Lyase (Putrescine-Forming) | H+ + ornithine => CO2 + putrescine | extracellular | 4.1.1.17 | Odc1 or ENSHGLG00000005071 or ENSHGLG00000013385 or ENSHGLG00000017413 | 10623504, 15670771, 6853503, 8608396
HMR_4423 | H2O + O2 + putrescine => 4-aminobutanal + H+ + H2O2 + NH3 | extracellular | 1.4.3.10, 1.4.3.6 | Aoc1 or LOC101709673 | 12072962, 15795708, 17006978, 6403048
HMR_4583 | creatine + H+ + SAH <=> guanidinoacetate + SAM | cytosol | 2.1.1.2 | Gamt | 11165387, 12969151, 13192118, 15465786, 8547310
HMR_6932 | H2O + O2 + spermine => H+ + H2O2 + NH3 + spermine monoaldehyde | extracellular | 1.4.3.6, 1.4.3.21, 1.4.3.22 | Aoc1 or LOC101709673 | 7040832, 10047787
HMR_6935 | H2O + O2 + spermine monoaldehyde => H+ + H2O2 + NH3 + spermine dialdehyde | extracellular | 1.4.3.6, 1.4.3.21, 1.4.3.22 | Aoc1 or LOC101709673 | 10047787, 7040832
HMR_6942 | H2O + O2 + spermidine => H+ + H2O2 + NH3 + spermidine monoaldehyde 1 | extracellular | 1.4.3.6, 1.4.3.21, 1.4.3.22 | Aoc1 or LOC101709673 | 10047787, 7040832
HMR_6948 | H2O + O2 + spermidine monoaldehyde 1 => H+ + H2O2 + NH3 + spermidine dialdehyde | extracellular | 1.4.3.6, 1.4.3.21, 1.4.3.22 | Aoc1 or LOC101709673 | 7040832, 10047787
HMR_6945 | H2O + O2 + spermidine => H+ + H2O2 + NH3 + spermidine monoaldehyde 2 | extracellular | 1.4.3.6, 1.4.3.21, 1.4.3.22 | Aoc1 or LOC101709673 | 7040832, 10047787
HMR_6951 | H2O + O2 + spermidine monoaldehyde 2 => H+ + H2O2 + NH3 + spermidine dialdehyde | extracellular | 1.4.3.6, 1.4.3.21, 1.4.3.22 | Aoc1 or LOC101709673 | 10047787, 7040832
HMR_6955 | 1-pyrroline + H2O <=> 4-aminobutanal | mitochondria | 2.6.1.82 | - | 7040832, 10047787
HMR_4605 | 4-aminobutanal + H2O + NADP+ => 4-aminobutyrate + 2 H+ + NADPH | mitochondria | 1.2.1.3 | ENSHGLG00000003415 or Aldh9a1 or Aldh3a2 or Aldh7a1 or Aldh2 | 10467734, 11790142, 4817964, 8155713, 8645224, 8786138
HMR_6957 | CoA + H+ + N1,N12-diacetylspermine <=> acetyl-CoA + N1-acetylspermine | peroxisome | - | - | -
HMR_6930 | CoA + H+ + N1-acetylspermine <=> acetyl-CoA + spermine | peroxisome | 2.3.1.57 | Sat1 or Sat2 | 10978316
HMR_6939 | CoA + H+ + N1-acetylspermidine <=> acetyl-CoA + spermidine | peroxisome | 2.3.1.57 | Sat1 or Sat2 | 10978316
HMR_6943 | H2O + O2 + spermidine => H+ + H2O2 + NH3 + spermidine monoaldehyde 1 | peroxisome | 1.4.3.6, 1.4.3.21, 1.4.3.22 | Aoc1 or LOC101709673 | 10047787, 7040832
HMR_6949 | H2O + O2 + spermidine monoaldehyde 1 => H+ + H2O2 + NH3 + spermidine dialdehyde | peroxisome | 1.4.3.6, 1.4.3.21, 1.4.3.22 | Aoc1 or LOC101709673 | 7040832, 10047787
HMR_6946 | H2O + O2 + spermidine => H+ + H2O2 + NH3 + spermidine monoaldehyde 2 | peroxisome | 1.4.3.6, 1.4.3.21, 1.4.3.22 | Aoc1 or LOC101709673 | 7040832, 10047787
HMR_6952 | H2O + O2 + spermidine monoaldehyde 2 => H+ + H2O2 + NH3 + spermidine dialdehyde | peroxisome | 1.4.3.6, 1.4.3.21, 1.4.3.22 | Aoc1 or LOC101709673 | 10047787, 7040832
HMR_6933 | H2O + O2 + spermine => H+ + H2O2 + NH3 + spermine monoaldehyde | peroxisome | 1.4.3.6, 1.4.3.21, 1.4.3.22 | Aoc1 or LOC101709673 | 7040832, 10047787
HMR_6936 | H2O + O2 + spermine monoaldehyde => H+ + H2O2 + NH3 + spermine dialdehyde | peroxisome | 1.4.3.6, 1.4.3.21, 1.4.3.22 | Aoc1 or LOC101709673 | 10047787, 7040832
HMR_6959 | H2O + N1-acetylspermine + O2 => acetamidopropanal + H2O2 + spermidine | peroxisome | 1.5.3.13, 1.5.3.16 | Paox or Smox | 11454677, 9359869
HMR_6963 | H2O + N1,N12-diacetylspermine + O2 => acetamidopropanal + H2O2 + N1-acetylspermidine | cytosol | 1.5.3.13, 1.5.3.16 | Paox or Smox | 11454677, 9359869
HMR_6964 | H2O + N1,N12-diacetylspermine + O2 => acetamidopropanal + H2O2 + N1-acetylspermidine | peroxisome | 1.5.3.13, 1.5.3.16 | Paox or Smox | 11454677, 9359869
HMR_6962 | H2O + N1-acetylspermidine + O2 => acetamidopropanal + H2O2 + putrescine | peroxisome | 1.5.3.13, 1.5.3.16 | Paox or Smox | 11454677, 9359869
HMR_6966 | 1,3-diaminopropane + 1-pyrroline <=> dehydrospermidine | cytosol | 2.5.1.46 | Dhps | 9188485
HMR_8426 | arginine + H2O => ornithine + urea | mitochondria | 3.5.3.1 | Arg2 or Arg1 | -
HMR_8427 | ADP + creatine-phosphate + H+ <=> ATP + creatine | mitochondria | 2.7.3.2 | Ckm or ENSHGLG00000003651 or ENSHGLG00000005442 or Ckb or ENSHGLG00000014762 or Ckmt1b | -
HMR_8431 | creatine-phosphate => creatinine + Pi | cytosol | - | - | -
HMR_8432 | FAD + sarcosine + THF => 5,10-methylene-THF + FADH2 + glycine | mitochondria | 1.5.8.3 | Sardh | -
HMR_8608 | D-proline + O2 => 1-pyrroline-2-carboxylate + H+ + H2O2 | cytosol | 1.4.3.3 | Dao | -
2, 3-Diketo-5-Methylthio-1-Phosphopentane Degradation Reaction | 2,3-diketo-5-methylthiopentyl-1-phosphate + H2O + O2 => 4-methylthio-2-oxobutanoic acid + formate + 2 H+ + Pi | cytosol | - | - | 2543672
HMR_8607 | 4-methylthio-2-oxobutanoic acid + glutamine + 2 H+ => glutamate + methionine | cytosol | - | - | -
D-Proline Oxidase, Perixosomal | O2 + D-proline => H+ + H2O2 + 1-pyrroline-2-carboxylate | peroxisome | 1.4.3.3 | Dao | 16141519
N4-Acetylaminobutanal:NAD+ Oxidoreductase, Mitochondrial | H2O + NAD+ + N4-acetylaminobutanal => 2 H+ + NADH + 4-acetamidobutanoate | mitochondria | 1.5.1.12 | ENSHGLG00000003415 or Aldh2 or Aldh4a1 | -
L-Proline, 2-Oxoglutarate:Oxygen Oxidoreductase (4-Hydroxylating), Endoplasmatic Reticulum | O2 + AKG + proline => CO2 + succinate + trans-4-hydroxy-L-proline | endoplasmic reticulum | 1.14.11.2 | (P4hb and P4ha1) or (P4hb and P4ha2) | 12714038, 2543975, 3034602
L-Arginine, NADPH:Oxygen Oxidoreductase (Nitric-Oxide-Forming) | arginine + 2 NADPH + 2 O2 => citrulline + 2 H2O + 2 NADP+ + NO | cytosol | 1.14.13.39 | Nos3 or Nos1 or Nos2 | 11125020, 7515853
L-Erythro-4-Hydroxyglutamate:2-Oxoglutarate Aminotransferase | AKG + L-erythro-4-hydroxyglutamate => glutamate + 4-hydroxy-2-oxoglutarate | cytosol | 2.6.1.1 | Got1 | 13948827
HMR_3819 | 1-pyrroline-5-carboxylate + H+ + H2O <=> L-glutamate 5-semialdehyde | cytosol | 1.5.1.12 | Aldh4a1 | -
HMR_3833 | 1-pyrroline-5-carboxylate + 2 H+ + NADPH => NADP+ + proline | cytosol | 1.5.1.2 | ENSHGLG00000000731 or LOC101698055 or Pycr3 or Pycr1 or Pycr2 | 12514185, 2722838, 3768405, 6250440
HMR_4776 | AKG + O2 + proline => CO2 + succinate + trans-4-hydroxy-L-proline | cytosol | 1.14.11.2 | P4ha3 or P4ha1 or P4ha2 | -
HMR_4778 | NAD+ + trans-4-hydroxy-L-proline => 2 H+ + L-1-pyrroline-3-hydroxy-5-carboxylate + NADH | cytosol | 1.5.1.2 | ENSHGLG00000000731 or LOC101698055 or Pycr3 or Pycr1 or Pycr2 | 12514185, 3768405, 6250440, 675382
HMR_4780 | NADP+ + trans-4-hydroxy-L-proline => 2 H+ + L-1-pyrroline-3-hydroxy-5-carboxylate + NADPH | cytosol | 1.5.1.2 | ENSHGLG00000000731 or LOC101698055 or Pycr3 or Pycr1 or Pycr2 | 12514185, 3768405, 6250440, 675382
HMR_8610 | FAD + proline => 1-pyrroline-5-carboxylate + FADH2 + H+ | cytosol | 1.5.99.8 | ENSHGLG00000017286 | -
HMR_3835 | 1-pyrroline-5-carboxylate + 2 H+ + NADH => NAD+ + proline | cytosol | 1.5.1.2 | ENSHGLG00000000731 or LOC101698055 or Pycr3 or Pycr1 or Pycr2 | 12376638, 12514185, 16730026, 3768405, 6250440, 9003320
HMR_3837 | 1-pyrroline-5-carboxylate + 2 H+ + NADH => NAD+ + proline | mitochondria | 1.5.1.2 | ENSHGLG00000000731 or LOC101698055 or Pycr3 or Pycr1 or Pycr2 | -
HMR_3838 | 1-pyrroline-5-carboxylate + H+ + ubiquinol <=> proline + ubiquinone | mitochondria | 1.5.99.8 | Prodh or ENSHGLG00000017286 | 18506409
L-Proline, 2-Oxoglutarate:Oxygen Oxidoreductase (4-Hydroxylating) | AKG + O2 + proline => CO2 + succinate + trans-4-hydroxy-L-proline | mitochondria | 1.14.11.2 | P4ha3 or P4ha1 or P4ha2 | -
HMR_4779 | NAD+ + trans-4-hydroxy-L-proline => 2 H+ + L-1-pyrroline-3-hydroxy-5-carboxylate + NADH | mitochondria | 1.5.1.2 | ENSHGLG00000000731 or LOC101698055 or Pycr3 or Pycr1 or Pycr2 | 12514185, 3768405, 6250440, 675382
HMR_4784 | 2 H2O + L-1-pyrroline-3-hydroxy-5-carboxylate + NAD+ => H+ + L-erythro-4-hydroxyglutamate + NADH | mitochondria | 1.5.1.12 | Aldh4a1 | 1286669, 15535970, 2211729
HMR_4786 | AKG + L-erythro-4-hydroxyglutamate => 4-hydroxy-2-oxoglutarate + glutamate | mitochondria | 2.6.1.1, 2.6.1.23 | Got1 or Got2 or ENSHGLG00000013715 | -
HMR_4787 | 4-hydroxy-2-oxoglutarate => glyoxalate + pyruvate | mitochondria | 4.1.3.16 | Hoga1 | -
HMR_8097 | 2 H+ + L-erythro-4-hydroxyglutamate + NADH <=> H2O + L-4-hydroxyglutamate semialdehyde + NAD+ | mitochondria | 1.5.1.12 | Aldh4a1 | -
HMR_8096 | H+ + H2O + L-1-pyrroline-3-hydroxy-5-carboxylate <=> L-4-hydroxyglutamate semialdehyde | mitochondria | 1.5.1.12 | Aldh4a1 | -
HMR_8098 | L-erythro-4-hydroxyglutamate + OAA => 4-hydroxy-2-oxoglutarate + aspartate | mitochondria | 2.6.1.21 | Got2 or ENSHGLG00000013715 | -
HMR_4785 | 2 H2O + L-1-pyrroline-3-hydroxy-5-carboxylate + NADP+ => H+ + L-erythro-4-hydroxyglutamate + NADPH | mitochondria | 1.5.1.12 | Aldh4a1 | 1286669, 2211729
HMR_4781 | NADP+ + trans-4-hydroxy-L-proline => 2 H+ + L-1-pyrroline-3-hydroxy-5-carboxylate + NADPH | mitochondria | 1.5.1.2 | ENSHGLG00000000731 or LOC101698055 or Pycr3 or Pycr1 or Pycr2 | 12514185, 3768405, 6250440, 675382
HMR_8611 | FAD + proline => 1-pyrroline-5-carboxylate + FADH2 + H+ | mitochondria | 1.5.99.8 | Prodh or ENSHGLG00000017286 | -
HMR_8609 | 1-pyrroline-5-carboxylate + 2 H+ + NADPH => NADP+ + proline | mitochondria | 1.5.1.2 | ENSHGLG00000000731 or LOC101698055 or Pycr3 or Pycr1 or Pycr2 | -

Genes: Aldh4a1, Oat, Otc, Arg2, Arg1, ENSHGLG00000000731, LOC101698055, Pycr3, Pycr1, Pycr2, Prodh, ENSHGLG00000017286, Aldh18a1, Ca5b, ENSHGLG00000011507, Nos3, Nos1, Nos2, ENSHGLG00000000737, Amd1, ENSHGLG00000004328, ENSHGLG00000005612, ENSHGLG00000012747, LOC101711473, LOC101707712, Srm, Azin2, Odc1, ENSHGLG00000005071, ENSHGLG00000013385, ENSHGLG00000017413, Aoc1, LOC101709673, Agmat, Gamt, ENSHGLG00000003415, Aldh9a1, Aldh3a2, Aldh7a1, Aldh2, P4ha3, P4ha1, P4ha2, Got1, Got2, ENSHGLG00000013715, Hoga1, ENSHGLG00000005654, Mtap, Sat1, Sat2, Aldh8a1, ENSHGLG00000001194, ENSHGLG00000002591, Far1, ENSHGLG00000013146, ENSHGLG00000016282, ENSHGLG00000017822, Paox, Smox, Dhps, Nags, Acy1, Ckm, ENSHGLG00000003651, ENSHGLG00000005442, Ckb, ENSHGLG00000014762, Ckmt1b, Sardh, Maoa, Maob, Dao, P4hb

Subsystem: Arginine and proline metabolism